glycine biosynthesis III

Organism: Zea mays CML228
Source: MaizeGDB_E2P2_CML228 E2P2 pathway table (computationally predicted pathway/genome database)

Reactions in order:
1. glyoxylate + L-alanine <=> glycine + pyruvate (EC 2.6.1.44; ALANINE--GLYOXYLATE-AMINOTRANSFERASE-RXN)
   enzyme: alanine--glyoxylate transaminase, encoded by Zm00022ab005760, Zm00022ab016170, Zm00022ab035180, Zm00022ab119640, Zm00022ab190210, Zm00022ab295320, Zm00022ab295380, Zm00022ab295450, Zm00022ab404480

Genes (9): Zm00022ab005760, Zm00022ab016170, Zm00022ab035180, Zm00022ab119640, Zm00022ab190210, Zm00022ab295320, Zm00022ab295380, Zm00022ab295450, Zm00022ab404480

Identifier: GLYSYN-ALA-PWY
Pathway class: Glycine Biosynthesis
Evidence in the reference record: computational

Summary (from the reference record of this pathway):
General Background

Saccharomyces cerevisiae can biosynthesize glycine via three different pathways.

When the cells are grown with glucose as the carbon source, two alternative pathways operate. In one pathway L-threonine aldolase, encoded by GLY1, produces glycine from L-threonine (which is produced from the glycolytic intermediate oxaloacetate) (see glycine biosynthesis IV). In the other pathway glycine is formed from L-serine (a product of 3-phospho-D-glycerate, another glycolytic intermediate) via two serine hydroxymethyltransferases - a cytosolic enzyme (SHMT2) and a mitochondrial enzyme (SHMT1) (see glycine biosynthesis I). The two isoforms are reported to work in opposite directions, depending on the culture conditions [PMID 9398220].

When the cells are grown with a non-fermentable carbon source, such as ethanol and acetate, glycine is produced from glyoxylate, a product of the glyoxylate cycle, by the enzyme alanine--glyoxylate aminotransferase 1 (see glycine biosynthesis III).

About This Pathway

alanine--glyoxylate aminotransferase 1 is one of three different enzymes used for glycine synthesis in Saccharomyces cerevisiae. This enzyme is active only during growth on non-fermentable carbon sources, and enables Saccharomyces cerevisiae to grow on ethanol as sole carbon source, by alleviating the need for glycolytic intermediates as the precursors for glycine [PMID 14745783].

Alanine--glyoxylate transaminase is widely distributed, and has been documented in archaea, bacteria and eukaryota.
